EMBL GEMs Atopobium deltae DNF00019: Murein Recycling
Organism: Atopobium deltae DNF00019
3 reactions and 3 genes.
The model file names no subsystems; reactions are grouped by the subsystem or pathway that their identifiers have in BiGG, VMH, KEGG or MetaCyc, so a group may be only a fragment of its pathway.

- H2O + Two disacharide linked murein units, tripeptide crosslinked tripeptide (A2pm->A2pm) (middle of chain) -> Two linked disacharide tripeptide murein units (uncrosslinked, middle of chain) in the periplasm. Murein L,D-endopeptidase (murein3px3p) (periplasm), encoded by WP_066304554.1.
- Two linked disacharide tripeptide murein units (uncrosslinked, middle of chain) -> 2 N-Acetyl-D-glucosamine(anhydrous)N-Acetylmuramyl-tripeptide in the periplasm. Murein lytic transglycosylase (murein3p3p) (periplasm), encoded by WP_066304329.1.
- N-Acetyl-D-glucosamine(anhydrous)N-Acetylmuramyl-tripeptide + H2O -> L-alanine-D-glutamate-meso-2,6-diaminoheptanedioate + N-Acetyl-D-glucosamine(anhydrous)N-Acetylmuramic acid in the periplasm. N-Acetyl-D-glucosamine(anhydrous)N-Acetylmuramyl-tripeptide amidase (periplasm), encoded by WP_066306376.1.

Genes: WP_066306376.1, WP_066304554.1, WP_066304329.1